Biotin biosynthesis in Marichromatium purpuratum 984

Class: Cofactor biosynthesis. Proteins placed by automatic annotation (unreviewed entries).

Sub-pathway: 7,8-diaminononanoate from 8-amino-7-oxononanoate (SAM route)
Step 1 of 1: adenosylmethionine--8-amino-7-oxononanoate transaminase (EC 2.6.1.62). Genes: bioA (MARPU_05195, W0E2A1)
  (8S)-8-amino-7-oxononanoate + S-adenosyl-L-methionine = S-adenosyl-4-methylsulfanyl-2-oxobutanoate + (7R,8S)-7,8-diammoniononanoate [RHEA:16861]

Sub-pathway: biotin from 7,8-diaminononanoate
Step 1 of 2: dethiobiotin synthase (EC 6.3.3.3). Genes: bioD (MARPU_12155, W0E0V0)
  (7R,8S)-7,8-diammoniononanoate + CO2 + ATP = (4R,5S)-dethiobiotin + ADP + phosphate + 3 H(+) [RHEA:15805]
Step 2 of 2: biotin synthase (EC 2.8.1.6). Genes: bioB (MARPU_12135, W0E606)
  (4R,5S)-dethiobiotin + (sulfur carrier)-SH + 2 reduced [2Fe-2S]-[ferredoxin] + 2 S-adenosyl-L-methionine = (sulfur carrier)-H + biotin + 2 5'-deoxyadenosine + 2 L-methionine + 2 oxidized [2Fe-2S]-[ferredoxin] [RHEA:22060]

Not placed at a step:
Member: malonyl-[acyl-carrier protein] O-methyltransferase (EC 2.1.1.197). Genes: bioC (MARPU_12150, W0E5M1)
  malonyl-[ACP] + S-adenosyl-L-methionine = malonyl-[ACP] methyl ester + S-adenosyl-L-homocysteine [RHEA:17105]
Member: 8-amino-7-oxononanoate synthase (EC 2.3.1.47). Genes: bioF (MARPU_12140, W0E1B7)
  6-carboxyhexanoyl-[ACP] + L-alanine + H(+) = (8S)-8-amino-7-oxononanoate + holo-[ACP] + CO2 [RHEA:42288]
Member: pimeloyl-[acyl-carrier protein] methyl ester esterase (EC 3.1.1.85). Genes: bioH (MARPU_12145, W0E4M4)
  6-carboxyhexanoyl-[ACP] methyl ester + H2O = 6-carboxyhexanoyl-[ACP] + methanol + H(+) [RHEA:42700]
